Glycerophospholipid metabolism - Numenius arquata (Eurasian curlew)
KEGG pathway narq00564
Organism: Numenius arquata (Eurasian curlew) (Eukaryotes > Animals > Birds > other Neoaves)
The steps and any description are KEGG's general ones. This genome's genes are matched to them by orthology.
Only part of this genome's gene assignments is listed here.
Class: Metabolism > Lipid metabolism

Phosphatidylcholine (PC) biosynthesis, choline => PC (module M00090, complete in this genome):
(1) Choline => Choline phosphate. ATP + Choline <=> ADP + Choline phosphate (R01021, EC 2.7.1.32). Catalysed by choline/ethanolamine kinase: CHKA (141465472), CHKB (141479062).
(2) Choline phosphate => CDP-choline. CTP + Choline phosphate <=> Diphosphate + CDP-choline (R01890, EC 2.7.7.15). Catalysed by choline-phosphate cytidylyltransferase: PCYT1B (141466903), PCYT1A (141468296).
(3) CDP-choline => Phosphatidylcholine. CDP-choline + 1,2-Diacyl-sn-glycerol <=> CMP + Phosphatidylcholine (R01321, EC 2.7.8.2). Catalysed by choline/ethanolamine phosphotransferase: CEPT1 (141475247).

Phosphatidylcholine (PC) biosynthesis, PE => PC (module M00091, complete in this genome):
(1) Phosphatidylethanolamine => Phosphatidyl-N-methylethanolamine. S-Adenosyl-L-methionine + Phosphatidylethanolamine <=> S-Adenosyl-L-homocysteine + Phosphatidyl-N-methylethanolamine (R02056, EC 2.1.1.17). Catalysed by phosphatidylethanolamine/phosphatidyl-N-methylethanolamine N-methyltransferase: PEMT (141471882).
(2) Phosphatidyl-N-methylethanolamine => Phosphatidyl-N-dimethylethanolamine. S-Adenosyl-L-methionine + Phosphatidyl-N-methylethanolamine <=> S-Adenosyl-L-homocysteine + Phosphatidyl-N-dimethylethanolamine (R03424, EC 2.1.1.71). Catalysed by phosphatidylethanolamine/phosphatidyl-N-methylethanolamine N-methyltransferase: PEMT.
(3) Phosphatidyl-N-dimethylethanolamine => Phosphatidylcholine. S-Adenosyl-L-methionine + Phosphatidyl-N-dimethylethanolamine <=> S-Adenosyl-L-homocysteine + Phosphatidylcholine (R01320, EC 2.1.1.71). Catalysed by phosphatidylethanolamine/phosphatidyl-N-methylethanolamine N-methyltransferase: PEMT.

Phosphatidylethanolamine (PE) biosynthesis, ethanolamine => PE (module M00092, complete in this genome):
(1) Ethanolamine => Ethanolamine phosphate. ATP + Ethanolamine <=> ADP + Ethanolamine phosphate (R01468, EC 2.7.1.82). Catalysed by ethanolamine kinase: ETNK2 (141475070), ETNK1 (141479405); choline/ethanolamine kinase: CHKA, CHKB.
(2) Ethanolamine phosphate => CDP-ethanolamine. CTP + Ethanolamine phosphate <=> Diphosphate + CDP-ethanolamine (R02038, EC 2.7.7.14). Catalysed by ethanolamine-phosphate cytidylyltransferase: PCYT2 (141472729).
(3) CDP-ethanolamine => Phosphatidylethanolamine. CDP-ethanolamine + 1,2-Diacyl-sn-glycerol <=> CMP + Phosphatidylethanolamine (R02057, EC 2.7.8.1). Catalysed by ethanolaminephosphotransferase: 141463800, SELENOI (141468800); choline/ethanolamine phosphotransferase: CEPT1.

Further reactions:
- Phosphatidylserine => Phosphatidylethanolamine. Phosphatidylserine <=> Phosphatidylethanolamine + CO2 (R02055, EC 4.1.1.65). Catalysed by phosphatidylserine decarboxylase: PISD (141472323).
- Choline => Acetylcholine. Acetyl-CoA + Choline <=> CoA + Acetylcholine (R01023, EC 2.3.1.6). Catalysed by choline O-acetyltransferase: CHAT (141469487).
- Acetylcholine => Choline. Acetylcholine + H2O <=> Choline + Acetate (R01026, EC 3.1.1.7). Catalysed by acetylcholinesterase: ACHE (141478721).
- Choline phosphate => Choline. Choline phosphate + H2O <=> Choline + Orthophosphate (R06871, EC 3.1.3.75). Catalysed by phosphoethanolamine/phosphocholine phosphatase: PHOSPHO1 (141474875).
- Phosphatidylcholine => Phosphatidate. Phosphatidylcholine + H2O <=> Phosphatidate + Choline (R01310, EC 3.1.4.4). Catalysed by phospholipase D1/2: PLD1 (141468849); phospholipase D3/4: PLD3 (141478274).
- Phosphatidate => 1,2-Diacyl-sn-glycerol. Phosphatidate + H2O <=> 1,2-Diacyl-sn-glycerol + Orthophosphate (R02239, EC 3.1.3.4). Catalysed by phospholipid phosphatase: PLPP3 (141467253), PLPP2 (141475366), PLPP1 (141477534); phosphatidate phosphatase LPIN: LPIN2 (141463665), LPIN1 (141468853), LPIN3 (141470688); diacylglycerol diphosphate phosphatase / phosphatidate phosphatase: PLPP4 (141472151), PLPP5 (141475722).
- 1,2-Diacyl-sn-glycerol => Phosphatidate. ATP + 1,2-Diacyl-sn-glycerol <=> ADP + Phosphatidate (R02240, EC 2.7.1.107). Catalysed by diacylglycerol kinase (ATP): DGKI (141462647), DGKK (141464280), DGKZ (141465188), DGKB (141466877), DGKH (141468538), 141468821, DGKD (141468850), DGKE (141472942), DGKQ (141477405).
- Phosphatidylcholine => 1-Acyl-sn-glycero-3-phosphocholine. Phosphatidylcholine + H2O <=> 1-Acyl-sn-glycero-3-phosphocholine + Fatty acid (R01315, EC 3.1.1.4). Catalysed by secretory phospholipase A2: PLA2G12A (141464614), PLA2G12B (141469532), PLA2G1B (141472580), PLA2G3 (141472632), 141474043, 141474071, 141474648; phospholipase B1, membrane-associated: PLB1 (141479614); cytosolic phospholipase A2: 141465229, 141465230, 141465529, PLA2G4A (141467621); calcium-independent phospholipase A2: PLA2G6 (141479335).
- 1-Acyl-sn-glycero-3-phosphocholine => Phosphatidylcholine. Acyl-CoA + 1-Acyl-sn-glycero-3-phosphocholine <=> CoA + Phosphatidylcholine (R01318, EC 2.3.1.23). Catalysed by lysophosphatidylcholine acyltransferase / lyso-PAF acetyltransferase: LPCAT1 (141463798), LPCAT2 (141471381); lysophospholipid acyltransferase 5: LPCAT3 (141479699).
- Phosphatidylcholine => 1-Acyl-sn-glycero-3-phosphocholine. Phosphatidylcholine + Sterol <=> 1-Acyl-sn-glycero-3-phosphocholine + Steryl ester (R02114, EC 2.3.1.43). Catalysed by lecithin-cholesterol acyltransferase: LCAT (141467285).
- 1-Acyl-sn-glycero-3-phosphocholine => sn-Glycero-3-phosphocholine. 1-Acyl-sn-glycero-3-phosphocholine + H2O <=> sn-Glycero-3-phosphocholine + Fatty acid (R02746, EC 3.1.1.5). Catalysed by lysophospholipase III: PLA2G15 (141471413); phospholipase B1, membrane-associated: PLB1; lysophospholipid hydrolase: PNPLA7 (141473476), PNPLA6 (141476457).
- sn-Glycero-3-phosphocholine => sn-Glycerol 3-phosphate + Choline. sn-Glycero-3-phosphocholine + H2O <=> Choline + sn-Glycerol 3-phosphate (R01030, EC 3.1.4.2). Catalysed by glycerophosphocholine phosphodiesterase GPCPD1: GPCPD1 (141466461); glycerophosphocholine phosphodiesterase: GDPD5 (141479393).
- sn-Glycerol 3-phosphate <=> Glycerone phosphate. sn-Glycerol 3-phosphate + NAD+ <=> Glycerone phosphate + NADH + H+ (R00842, EC 1.1.1.8). Catalysed by glycerol-3-phosphate dehydrogenase (NAD+): 141462822, GPD1L (141466509), GPD1 (141476207).
- Glycerone phosphate => Acylglycerone phosphate. Acyl-CoA + Glycerone phosphate <=> CoA + Acylglycerone phosphate (R01013, EC 2.3.1.42). Catalysed by glyceronephosphate O-acyltransferase: GNPAT (141477374).
- 1-Acyl-sn-glycerol 3-phosphate => Phosphatidate. Phosphatidate + CoA <=> 1-Acyl-sn-glycerol 3-phosphate + Acyl-CoA (R02241, EC 2.3.1.51). Catalysed by lysophosphatidate acyltransferase: AGPAT2 (141473479); lysocardiolipin and lysophospholipid acyltransferase: LCLAT1 (141479444); lysophospholipid acyltransferase 1/2: MBOAT2 (141468420); lysophosphatidic acid acyltransferase / lysophosphatidylinositol acyltransferase: AGPAT3 (141465380), AGPAT4 (141479108); lysophosphatidiate acyltransferase: AGPAT5 (141468419).
- sn-Glycerol 3-phosphate <=> Glycerone phosphate. sn-Glycerol 3-phosphate + FAD <=> Glycerone phosphate + FADH2 (R00848, EC 1.1.5.3). Catalysed by glycerol-3-phosphate dehydrogenase: GPD2 (141462792).
- sn-Glycerol 3-phosphate => 1-Acyl-sn-glycerol 3-phosphate. sn-Glycerol 3-phosphate + Acyl-CoA <=> 1-Acyl-sn-glycerol 3-phosphate + CoA (R00851, EC 2.3.1.15). Catalysed by glycerol-3-phosphate O-acyltransferase 1/2: GPAM (141472276).
- CDP-glycerol => sn-Glycerol 3-phosphate. CDP-glycerol + H2O <=> CMP + sn-Glycerol 3-phosphate (R00855, EC 3.6.1.16). Catalysed by manganese-dependent ADP-ribose/CDP-alcohol diphosphatase: ADPRM (141472821).
- Phosphatidylcholine => Phosphatidylserine. Phosphatidylcholine + L-Serine <=> Phosphatidylserine + Choline (R07377). Catalysed by phosphatidylserine synthase 1: PTDSS1 (141463087).
- 2-Acyl-sn-glycero-3-phosphocholine => sn-Glycero-3-phosphocholine. 2-Acyl-sn-glycero-3-phosphocholine + H2O <=> sn-Glycero-3-phosphocholine + Fatty acid (R02747, EC 3.1.1.5). Catalysed by lysophospholipase II: LYPLA2 (141474245); phospholipase B1, membrane-associated: PLB1; lysophospholipid hydrolase: PNPLA7, PNPLA6.
- Phosphatidylethanolamine => Phosphatidate. Phosphatidylethanolamine + H2O <=> Ethanolamine + Phosphatidate (R02051, EC 3.1.4.4). Catalysed by phospholipase D1/2: PLD1; phospholipase D3/4: PLD3.
- Phosphatidylethanolamine => Ethanolamine phosphate + 1,2-Diacyl-sn-glycerol. Phosphatidylethanolamine + H2O <=> 1,2-Diacyl-sn-glycerol + Ethanolamine phosphate (R02052, EC 3.1.4.62). Catalysed by sphingomyelin synthase / ceramide phosphoethanolamine synthase / phosphatidylethanolamine phospholipase C: SGMS2 (141464829), SGMS1 (141469274); ceramide phosphoethanolamine synthase / phosphatidylethanolamine phospholipase C: SAMD8 (141469411).
- Ethanolamine phosphate => Acetaldehyde. Ethanolamine phosphate + H2O <=> Acetaldehyde + Ammonia + Orthophosphate (R00748, EC 4.2.3.2). Catalysed by ethanolamine-phosphate phospho-lyase: ETNPPL (141464266).
- Ethanolamine phosphate => Ethanolamine. Ethanolamine phosphate + H2O <=> Ethanolamine + Orthophosphate (R06870, EC 3.1.3.75). Catalysed by phosphoethanolamine/phosphocholine phosphatase: PHOSPHO1.
- Phosphatidylethanolamine => 1-Acyl-sn-glycero-3-phosphoethanolamine. Phosphatidylethanolamine + H2O <=> 1-Acyl-sn-glycero-3-phosphoethanolamine + Fatty acid (R02053, EC 3.1.1.4). Catalysed by secretory phospholipase A2: PLA2G12A, PLA2G12B, PLA2G1B, PLA2G3, 141474043, 141474071, 141474648; phospholipase B1, membrane-associated: PLB1; cytosolic phospholipase A2: 141465229, 141465230, 141465529, PLA2G4A; calcium-independent phospholipase A2: PLA2G6.
- 1-Acyl-sn-glycero-3-phosphoethanolamine => sn-Glycero-3-phosphoethanolamine. 1-Acyl-sn-glycero-3-phosphoethanolamine + H2O <=> Fatty acid + sn-Glycero-3-phosphoethanolamine (R03416, EC 3.1.1.5). Catalysed by phospholipase B1, membrane-associated: PLB1; lysophospholipid hydrolase: PNPLA7, PNPLA6.
- sn-Glycero-3-phosphoethanolamine => Ethanolamine + sn-Glycerol 3-phosphate. sn-Glycero-3-phosphoethanolamine + H2O <=> Ethanolamine + sn-Glycerol 3-phosphate (R01470, EC 3.1.4.2). Catalysed by glycerophosphocholine phosphodiesterase GPCPD1: GPCPD1; glycerophosphocholine phosphodiesterase: GDPD5.
- 1-Acyl-sn-glycero-3-phosphoethanolamine => Phosphatidylethanolamine. Phosphatidylethanolamine + CoA <=> 1-Acyl-sn-glycero-3-phosphoethanolamine + Acyl-CoA (R04480, EC 2.3.1.23). Catalysed by lysophospholipid acyltransferase 5: LPCAT3; lysophospholipid acyltransferase 1/2: MBOAT2.
- 2-Acyl-sn-glycero-3-phosphoethanolamine => sn-Glycero-3-phosphoethanolamine. 2-Acyl-sn-glycero-3-phosphoethanolamine + H2O <=> Fatty acid + sn-Glycero-3-phosphoethanolamine (R03417, EC 3.1.1.5). Catalysed by lysophospholipase II: LYPLA2; phospholipase B1, membrane-associated: PLB1; lysophospholipid hydrolase: PNPLA7, PNPLA6.
- Phosphatidylethanolamine => Phosphatidylserine. Phosphatidylethanolamine + L-Serine <=> Phosphatidylserine + Ethanolamine (R07376, EC 2.7.8.29). Catalysed by phosphatidylserine synthase 2: PTDSS2 (141465727).
- CDP-diacylglycerol => Phosphatidylglycerophosphate. CDP-diacylglycerol + sn-Glycerol 3-phosphate <=> CMP + Phosphatidylglycerophosphate (R01801, EC 2.7.8.5). Catalysed by CDP-diacylglycerol---glycerol-3-phosphate 3-phosphatidyltransferase: PGS1 (141472846).
- CDP-diacylglycerol + Phosphatidylglycerol => Cardiolipin. Phosphatidylglycerol + CDP-diacylglycerol <=> Cardiolipin + CMP (R02030, EC 2.7.8.41). Catalysed by cardiolipin synthase (CMP-forming): CRLS1 (141466634).
- Monolysocardiolipin => Cardiolipin. Acyl-CoA + Monolysocardiolipin <=> CoA + Cardiolipin (R09037, EC 2.3.1.-). Catalysed by lysocardiolipin and lysophospholipid acyltransferase: LCLAT1.
- 1-Acylglycerophosphoinositol => 1-Phosphatidyl-D-myo-inositol. Acyl-CoA + 1-Acylglycerophosphoinositol <=> CoA + 1-Phosphatidyl-D-myo-inositol (R09034, EC 2.3.1.-). Catalysed by lysocardiolipin and lysophospholipid acyltransferase: LCLAT1; lysophosphatidic acid acyltransferase / lysophosphatidylinositol acyltransferase: AGPAT3, AGPAT4.
- 1-Acyl-sn-glycero-3-phosphoserine => Phosphatidylserine. Acyl-CoA + 1-Acyl-sn-glycero-3-phosphoserine <=> CoA + Phosphatidylserine (R09035, EC 2.3.1.-). Catalysed by lysophospholipid acyltransferase 5: LPCAT3; lysophospholipid acyltransferase 1/2: MBOAT2.
- 1-Acyl-sn-glycero-3-phosphoglycerol => Phosphatidylglycerol. Acyl-CoA + 1-Acyl-sn-glycero-3-phosphoglycerol <=> CoA + Phosphatidylglycerol (R09036, EC 2.3.1.-). Catalysed by lysophosphatidylcholine acyltransferase / lyso-PAF acetyltransferase: LPCAT1, LPCAT2; lysocardiolipin and lysophospholipid acyltransferase: LCLAT1; lysophosphatidylglycerol acyltransferase 1: LPGAT1 (141479356).

Modules complete in this genome:
- Phosphatidylcholine (PC) biosynthesis, choline => PC (M00090)
- Phosphatidylcholine (PC) biosynthesis, PE => PC (M00091)
- Phosphatidylethanolamine (PE) biosynthesis, ethanolamine => PE (M00092)
